Path2Models BMID000000141879: Geraniol degradation
Organism: Psychrobacter cryohalolentis (strain K5)
5 reactions and 4 genes.
The model assigns no subsystems; reactions are grouped by the KEGG pathway of their KEGG reaction, so a group may be only a fragment of its pathway. Arrows are two-way because the pipeline did not curate directions.

1. 3-methylcrotonyl-CoA:acetyl-CoA C-acyltransferase (MNXR17834_i), EC 2.3.1.16
   CoA + 5-methyl-3-oxo-4-hexenoyl-CoA <-> acetyl-CoA(4-) + 3-methylbut-2-enoyl-CoA  (intracellular)
   Genes: fadA [Pcryo_2226]

2. 7-methyl-3-oxo-6-octenoyl-CoA:acetyl-CoA C-acyltransferase (MNXR60653_i), EC 2.3.1.-, 2.3.1.16
   CoA + 7-methyl-3-oxooct-6-enoyl-CoA OK <-> acetyl-CoA(4-) + 5-methylhex-4-enoyl-CoA  (intracellular)
   Genes: fadA [Pcryo_2226]

3. 3-hydroxy-5-methylhex-4-enoyl-CoA:NAD+ oxidoreductase (MNXR17833_i), EC 1.1.1.35
   H(+) + NADH(2-) + 5-methyl-3-oxo-4-hexenoyl-CoA <-> 3-hydroxy-5-methylhex-4-enoyl-CoA + NAD(+)  (intracellular)
   Genes: PCRYO_RS07850 [Pcryo_1539] or fadB [Pcryo_2227]

4. 3-hydroxy-5-methylhex-4-enoyl-CoA hydro-lyase (MNXR17832_i), EC 4.2.1.-, 4.2.1.17
   H2O + (2E)-5-methylhexa-2,4-dienoyl-CoA <-> 3-hydroxy-5-methylhex-4-enoyl-CoA  (intracellular)
   Genes: PCRYO_RS07850 [Pcryo_1539] or fadB [Pcryo_2227]

5. 3-hydroxy-3-(4-methylpent-3-en-1-yl)glutaryl-CoA acetate-lyase (7-methyl-3-oxooct-6-enoyl-CoA-forming) (MNXR56735_i), EC 4.1.3.26, 4.1.3.4
   4 H(+) + acetate + 7-methyl-3-oxooct-6-enoyl-CoA OK <-> 4 H(+) + 3-hydroxy-3-(4-methylpent-3-en-1-yl)glutaryl-CoA(5-)  (intracellular)
   Genes: PCRYO_RS01780 [Pcryo_0343]